MapMan bin: Nucleotide metabolism > purines > ribonucleotide (RN) anabolism > N-succinyl 5-aminoimidazole-4-carboxamide RN synthase
Species: Durio zibethinus
Database: MapMan bin assignment (PLAZA 5.0)
Identifier: 6.1.1.7
Parent bin: Nucleotide metabolism > purines > ribonucleotide (RN) anabolism

Genes assigned to this bin (2):
- Duzib093G1902
- Duzib106G0787
